Vitamins and Cofactor Biosynthesis in Rhodopirellula sallentina SM41
Subsystem of EMBL GEMs Rhodopirellula sallentina SM41, a genome-scale metabolic model of Rhodopirellula sallentina SM41. It holds 12 reactions and 10 genes.
The model file names no subsystems; reactions are grouped by the subsystem or pathway that their identifiers have in BiGG, VMH, KEGG or MetaCyc, so a group may be only a fragment of its pathway.

1. Acyl Carrier Protein Synthase, EC 3.6.1.-
   Coenzyme A + H2O → 2 H+ + Pantetheine 4'-phosphate + Adenosine 3',5'-bisphosphate  (cytosol)
   Genes: WP_008680082.1

2. Futalosine synthase
   Chorismate + H+ + IMP + Phosphoenolpyruvate → CO2 + 2 Phosphate + Pyruvate + Futalosine  (cytosol)
   Genes: WP_008681694.1

3. Futalosine hydrolase, EC 3.2.2.26
   H2O + Futalosine → Hypoxanthine + De-hypoxanthine futalosine  (cytosol)

4. Dehypoxanthinylfutalosine cyclase
   2 S-Adenosyl-L-methionine + 2 Flavodoxin reduced + De-hypoxanthine futalosine → 2 5'-Deoxyadenosine + 2 Flavodoxin semi oxidized + 2 L-Methionine + Cyclic de-hypoxanthine futalosine  (cytosol)
   Genes: WP_008675380.1 or WP_008681695.1

5. 1,4-dihydroxy-6-naphthoate synthase
   Cyclic de-hypoxanthine futalosine → 1,4-Dihydroxy-2-naphthoate + D-Glyceraldehyde  (cytosol)
   Genes: WP_044303546.1

6. Hydroxymethylpyrimidine kinase (CTP)
   4-Amino-5-hydroxymethyl-2-methylpyrimidine + CTP → 4-Amino-2-methyl-5-phosphomethylpyrimidine + CDP + H+  (cytosol)
   Genes: WP_008674265.1

7. Hydroxymethylpyrimidine kinase (UTP)
   4-Amino-5-hydroxymethyl-2-methylpyrimidine + UTP → 4-Amino-2-methyl-5-phosphomethylpyrimidine + H+ + UDP  (cytosol)
   Genes: WP_008674265.1

8. Hydroxymethylpyrimidine kinase (GTP)
   4-Amino-5-hydroxymethyl-2-methylpyrimidine + GTP → 4-Amino-2-methyl-5-phosphomethylpyrimidine + GDP + H+  (cytosol)
   Genes: WP_008674265.1

9. Phosphopantothenate-cysteine ligase, EC 6.3.2.5
   D-4'-Phosphopantothenate + CTP + L-Cysteine → N-((R)-4-Phosphopantothenoyl)-L-cysteine + CDP + H+ + Phosphate  (cytosol)
   Genes: WP_008677923.1

10. Oxygen Independent coproporphyrinogen-III oxidase
   2 S-Adenosyl-L-methionine + Coproporphyrinogen III + 2 Nicotinamide adenine dinucleotide phosphate - reduced + 2 Ferredoxin (oxidized form 4:2) → 2 CO2 + 2 5'-Deoxyadenosine + 2 H+ + 2 L-Methionine + 2 Nicotinamide adenine dinucleotide phosphate + Protoporphyrinogen IX + 2 Ferredoxin (reduced form 4:2)  (cytosol)
   Genes: WP_008686702.1

11. 2C-methyl-D-erythritol 2,4 cyclodiphosphate dehydratase
   2-C-methyl-D-erythritol 2,4-cyclodiphosphate + H+ + Ferredoxin (reduced form 4:2) → 1-hydroxy-2-methyl-2-(E)-butenyl 4-diphosphate + H2O + Ferredoxin (oxidized form 4:2)  (cytosol)
   Genes: WP_008688195.1

12. Protoporphyrinogen oxidase (anaerobic, FAD)
   3 Flavin adenine dinucleotide oxidized + Protoporphyrinogen IX → 3 Flavin adenine dinucleotide reduced + Protoporphyrin  (cytosol)
   Genes: WP_008686725.1